Organism: Chenopodium quinoa
Source: MapMan bin assignment (PLAZA 5.0)

Genes assigned to this bin (1):
- AUR62033638

MapMan bin: Amino acid metabolism > biosynthesis > aspartate family > aspartate-derived amino acids > lysine > LL-diaminopimelate aminotransferase
Identifier: 4.1.2.2.3.3
Parent bin: Amino acid metabolism > biosynthesis > aspartate family > aspartate-derived amino acids > lysine
